Endocytosis - Kwoniella newhampshirensis
KEGG pathway kne04144
Organism: Kwoniella newhampshirensis (Eukaryotes > Fungi > Basidiomycetes > Tremellomycetes)
The steps and any description are KEGG's general ones. This genome's genes are matched to them by orthology.
Class: Cellular Processes > Transport and catabolism

Endocytosis is a mechanism for cells to remove ligands, nutrients, and plasma membrane (PM) proteins, and lipids from the cell surface, bringing them into the cell interior. Transmembrane proteins entering through clathrin-dependent endocytosis (CDE) have sequences in their cytoplasmic domains that bind to the APs (adaptor-related protein complexes) and enable their rapid removal from the PM. In addition to APs and clathrin, there are numerous accessory proteins including dynamin. Depending on the various proteins that enter the endosome membrane, these cargoes are sorted to distinct destinations. Some cargoes, such as nutrient receptors, are recycled back to the PM. Ubiquitylated membrane proteins, such as activated growth-factor receptors, are sorted into intraluminal vesicles and eventually end up in the lysosome lumen via multivesicular endosomes (MVEs). There are distinct mechanisms of clathrin-independent endocytosis (CIE) depending upon the cargo and the cell type.

[Interactions and regulation (reference wiring, genes placed by orthology)]
- Key: -> activation, -| inhibition, => induced expression, =| repressed expression, --- binding, -+- dissociation, ..> indirect effect, -/- lost interaction, ... state change.
- IAR55_000521 --- IAR55_005441
- IAR55_007005 --- IAR55_001982
- IAR55_006579 --- IAR55_001982; IAR55_002083
- IAR55_003549 --- IAR55_006961

[Genes]
- IAR55_006514 (92183772): 1-phosphatidylinositol-4-phosphate 5-kinase [K00889; EC 2.7.1.68]
- IAR55_002613 (92179871): phospholipase D1/2 [K01115; EC 3.1.4.4]
- IAR55_004839 (92182097): phospholipase D1/2 [K01115; EC 3.1.4.4]
- IAR55_001117 (92178376): heat shock 70kDa protein 1/6/8 [K03283]
- IAR55_001737 (92178996): heat shock 70kDa protein 1/6/8 [K03283]
- IAR55_005734 (92182992): hypothetical protein [K03283]
- IAR55_002573 (92179831): cell division control protein 42 [K04393]
- IAR55_003447 (92180705): Ras homolog gene family, member A [K04513]
- IAR55_005537 (92182795): clathrin heavy chain [K04646]
- IAR55_006961 (92184219): signal transducing adaptor molecule [K04705]
- IAR55_001701 (92178960): actin related protein 2/3 complex, subunit 5 [K05754]
- IAR55_003738 (92180996): actin related protein 2/3 complex, subunit 4 [K05755]
- IAR55_005402 (92182660): actin related protein 2/3 complex, subunit 3 [K05756]
- IAR55_006964 (92184222): actin related protein 2/3 complex, subunit 1A/1B [K05757]
- IAR55_003620 (92180878): actin related protein 2/3 complex, subunit 2 [K05758]
- IAR55_006286 (92183544): Ras-related protein Rab-7A [K07897; EC 3.6.5.2]
- IAR55_000955 (92178214): Ras-related protein Rab-8A [K07901]
- IAR55_004954 (92182212): Ras-related protein Rab-11A [K07904]
- IAR55_003478 (92180736): ADP-ribosylation factor 1/2 [K07937]
- IAR55_004094 (92181352): ADP-ribosylation factor 6 [K07941]
- IAR55_000178 (92177438): F-actin-capping protein subunit alpha [K10364]
- IAR55_000244 (92177504): F-actin-capping protein subunit beta [K10365]
- IAR55_000579 (92177839): kinesin family member 5 (plus-end-directed kinesin ATPase) [K10396; EC 5.6.1.3]
- IAR55_002549 (92179807): E3 ubiquitin-protein ligase NEDD4 [K10591; EC 2.3.2.26]
- IAR55_002833 (92180091): endophilin-A [K11247]
- IAR55_003361 (92180619): AP-2 complex subunit alpha [K11824]
- IAR55_000219 (92177479): AP-2 complex subunit beta-1 [K11825]
- IAR55_000462 (92177722): AP-2 complex subunit mu-1 [K11826]
- IAR55_006828 (92184086): AP-2 complex subunit sigma-1 [K11827]
- IAR55_004326 (92181584): ubiquitin carboxyl-terminal hydrolase 8 [K11839; EC 3.4.19.12]
- IAR55_003549 (92180807): hepatocyte growth factor-regulated tyrosine kinase substrate [K12182]
- IAR55_001140 (92178399): ESCRT-I complex subunit TSG101 [K12183]
- IAR55_004413 (92181671): ESCRT-I complex subunit VPS28 [K12184]
- IAR55_004878 (92182136): ESCRT-I complex subunit VPS37 [K12185]
- IAR55_007017 (92184275): ESCRT-II complex subunit VPS22 [K12188]
- IAR55_005430 (92182688): ESCRT-II complex subunit VPS25 [K12189]
- IAR55_001587 (92178846): ESCRT-II complex subunit VPS36 [K12190]
- IAR55_002083 (92179342): charged multivesicular body protein 2A [K12191]
- IAR55_006539 (92183797): charged multivesicular body protein 3 [K12193]
- IAR55_002917 (92180175): charged multivesicular body protein 6 [K12195]
- IAR55_001982 (92179241): vacuolar protein-sorting-associated protein 4 [K12196]
- IAR55_006579 (92183837): charged multivesicular body protein 1 [K12197]
- IAR55_007005 (92184263): charged multivesicular body protein 5 [K12198]
- IAR55_003500 (92180758): epsin [K12471]
- IAR55_004198 (92181456): epsin [K12471]
- IAR55_006276 (92183534): epidermal growth factor receptor substrate 15 [K12472]
- IAR55_000521 (92177781): vacuolar protein sorting-associated protein 45 [K12479]
- IAR55_005441 (92182699): rabenosyn-5 [K12481]
- IAR55_003667 (92180925): stromal membrane-associated protein [K12486]
- IAR55_004274 (92181532): stromal membrane-associated protein [K12486]
- IAR55_005090 (92182348): ADP-ribosylation factor GTPase-activating protein 1 [K12492]
- IAR55_006406 (92183664): ADP-ribosylation factor GTPase-activating protein 2/3 [K12493]
- IAR55_005713 (92182971): PH and SEC7 domain-containing protein [K12494]
- IAR55_001747 (92179006): amphiphysin [K12562]
- IAR55_005544 (92182802): charged multivesicular body protein 7 [K15053]
- IAR55_003856 (92181114): actin-related protein 2 [K17260]
- IAR55_002964 (92180222): sorting nexin-1/2 [K17917]
- IAR55_007012 (92184270): sorting nexin-3/12 [K17918]
- IAR55_002406 (92179664): sorting nexin-4 [K17919]
- IAR55_002681 (92179939): brefeldin A-inhibited guanine nucleotide-exchange protein [K18442]
- IAR55_001042 (92178301): Golgi-specific brefeldin A-resistance guanine nucleotide exchange factor 1 [K18443]
- IAR55_005818 (92183076): vacuolar protein sorting-associated protein 26A/B [K18466]
- IAR55_001651 (92178910): vacuolar protein sorting-associated protein 29 [K18467]
- IAR55_001152 (92178411): vacuolar protein sorting-associated protein 35 [K18468]
- IAR55_004213 (92181471): actin-related protein 3 [K18584]
- IAR55_001716 (92178975): spartin [K19366]
- IAR55_004747 (92182005): vacuolar protein sorting-associated protein IST1 [K19476]
- IAR55_000404 (92177664): neural Wiskott-Aldrich syndrome protein [K23612]
- IAR55_003675 (92180933): neural Wiskott-Aldrich syndrome protein [K23612]
- IAR55_005371 (92182629): neural Wiskott-Aldrich syndrome protein [K23612]
